Lipoprotein biosynthesis (diacylglyceryl transfer) in Labilithrix luteola

Class: Protein modification. Proteins placed by automatic annotation (unreviewed entries).

Member: phosphatidylglycerol--prolipoprotein diacylglyceryl transferase (EC 2.5.1.145). Genes: lgt (AKJ09_02930, A0A0K1PSD3), lgt (AKJ09_09055, A0A0K1Q9Q2)
  L-cysteinyl-[prolipoprotein] + a 1,2-diacyl-sn-glycero-3-phospho-(1'-sn-glycerol) = an S-1,2-diacyl-sn-glyceryl-L-cysteinyl-[prolipoprotein] + sn-glycerol 1-phosphate + H(+) [RHEA:56712]
